A KEGG organism pathway
Organism: Saccoglossus kowalevskii (acorn worm) (Eukaryotes > Animals > other Deuterostomes > Hemichordates)
The steps and any description are KEGG's general ones. This genome's genes are matched to them by orthology.

## Reaction sequence 1
Step 1: Pyruvate + Thiamin diphosphate => 2-(alpha-Hydroxyethyl)thiamine diphosphate. Pyruvate + Thiamin diphosphate <=> 2-(alpha-Hydroxyethyl)thiamine diphosphate + CO2 (R00014, EC 1.2.4.1). Catalysed by pyruvate dehydrogenase E1 component subunit alpha: 100377167; pyruvate dehydrogenase E1 component subunit beta: Pdhb (100370872).
Step 2: 2-(alpha-Hydroxyethyl)thiamine diphosphate + Enzyme N6-(lipoyl)lysine <=> [Dihydrolipoyllysine-residue acetyltransferase] S-acetyldihydrolipoyllysine + Thiamin diphosphate (R03270, EC 1.2.4.1). Catalysed by pyruvate dehydrogenase E1 component subunit alpha: 100377167; pyruvate dehydrogenase E1 component subunit beta: Pdhb.
Step 3: [Dihydrolipoyllysine-residue acetyltransferase] S-acetyldihydrolipoyllysine => Acetyl-CoA + Enzyme N6-(dihydrolipoyl)lysine. Acetyl-CoA + Enzyme N6-(dihydrolipoyl)lysine <=> CoA + [Dihydrolipoyllysine-residue acetyltransferase] S-acetyldihydrolipoyllysine (R02569, EC 2.3.1.12). Catalysed by pyruvate dehydrogenase E2 component (dihydrolipoyllysine-residue acetyltransferase): 100376086.
  Alternative to steps 1-3: Pyruvate => Acetyl-CoA. Pyruvate + CoA + NAD+ <=> Acetyl-CoA + CO2 + NADH + H+ (R00209, EC 1.2.1.104). Catalysed by pyruvate dehydrogenase E1 component subunit alpha: 100377167; pyruvate dehydrogenase E1 component subunit beta: Pdhb; dihydrolipoyl dehydrogenase: 100375492; pyruvate dehydrogenase E2 component (dihydrolipoyllysine-residue acetyltransferase): 100376086.
Step 4: Enzyme N6-(dihydrolipoyl)lysine <=> Enzyme N6-(lipoyl)lysine. Enzyme N6-(dihydrolipoyl)lysine + NAD+ <=> Enzyme N6-(lipoyl)lysine + NADH + H+ (R07618, EC 1.8.1.4). Catalysed by dihydrolipoyl dehydrogenase: 100375492.

## Reaction sequence 2
Step 1: Glycine + Lipoylprotein <=> [Protein]-S8-aminomethyldihydrolipoyllysine + CO2 (R03425, EC 1.4.4.2). Catalysed by glycine cleavage system P protein (glycine dehydrogenase): 100366996.
Step 2: [Protein]-S8-aminomethyldihydrolipoyllysine + Tetrahydrofolate <=> Dihydrolipoylprotein + 5,10-Methylenetetrahydrofolate + Ammonia (R04125, EC 2.1.2.10). Catalysed by glycine cleavage system T protein (aminomethyltransferase): 100379028.
Step 3: Dihydrolipoylprotein <=> Lipoylprotein. Dihydrolipoylprotein + NAD+ <=> Lipoylprotein + NADH + H+ (R03815, EC 1.8.1.4). Catalysed by dihydrolipoyl dehydrogenase: 100375492.
Step 4: From the substrate of step 2: Glycine + Tetrahydrofolate => Ammonia + 5,10-Methylenetetrahydrofolate. Glycine + Tetrahydrofolate + NAD+ <=> 5,10-Methylenetetrahydrofolate + Ammonia + CO2 + NADH + H+ (R01221, EC 1.4.1.27). Catalysed by glycine cleavage system P protein (glycine dehydrogenase): 100366996; dihydrolipoyl dehydrogenase: 100375492; glycine cleavage system T protein (aminomethyltransferase): 100379028.

## Reaction sequence 3
Step 1: Octanoyl-[acp] => [Glycine cleavage system H]-N6-octanoyl-L-lysine. Octanoyl-[acp] + Glycine cleavage system H <=> [Glycine cleavage system H]-N6-octanoyl-L-lysine + Acyl-carrier protein (R12428, EC 2.3.1.181). Catalysed by lipoyl(octanoyl) transferase 2: 100370456.
Step 2: [Glycine cleavage system H]-N6-octanoyl-L-lysine => Dihydrolipoylprotein. [Glycine cleavage system H]-N6-octanoyl-L-lysine + [Fe-S] cluster scaffold protein carrying a [4Fe-4S]2+ cluster + 2 S-Adenosyl-L-methionine + 2 Reduced [2Fe-2S] ferredoxin + 8 H+ <=> Dihydrolipoylprotein + [Fe-S] cluster scaffold protein + 2 Hydrogen sulfide + 4 Fe2+ + 2 L-Methionine + 2 5'-Deoxyadenosine + 2 Oxidized [2Fe-2S] ferredoxin (R12424, EC 2.8.1.8). Catalysed by lipoyl synthase: 100376563.
Step 3: Dihydrolipoylprotein => Enzyme N6-(dihydrolipoyl)lysine. Dihydrolipoylprotein + Lipoyl-carrier protein E2 <=> Glycine cleavage system H + Enzyme N6-(dihydrolipoyl)lysine (R12432, EC 2.3.1.204). Catalysed by lipoyltransferase 1: 100368529.

## Reaction sequence 4
Step 1: Octanoyl-[acp] => [Lipoyl-carrier protein E2]-N6-octanoyl-L-lysine. Octanoyl-[acp] + Lipoyl-carrier protein E2 <=> [Lipoyl-carrier protein E2]-N6-octanoyl-L-lysine + Acyl-carrier protein (R12427, EC 2.3.1.181). Catalysed by lipoyltransferase 1: 100368529.
Step 2: [Lipoyl-carrier protein E2]-N6-octanoyl-L-lysine => Enzyme N6-(dihydrolipoyl)lysine. [Lipoyl-carrier protein E2]-N6-octanoyl-L-lysine + [Fe-S] cluster scaffold protein carrying a [4Fe-4S]2+ cluster + 2 S-Adenosyl-L-methionine + 2 Reduced [2Fe-2S] ferredoxin + 8 H+ <=> Enzyme N6-(dihydrolipoyl)lysine + [Fe-S] cluster scaffold protein + 2 Hydrogen sulfide + 4 Fe2+ + 2 L-Methionine + 2 5'-Deoxyadenosine + 2 Oxidized [2Fe-2S] ferredoxin (R12423, EC 2.8.1.8). Catalysed by lipoyl synthase: 100376563.
Step 3: From the substrate of step 1: Octanoyl-[acp] => [Glycine cleavage system H]-N6-octanoyl-L-lysine. Reaction R12428 (100370456), as in step 1 of reaction sequence 3.
Step 4: [Glycine cleavage system H]-N6-octanoyl-L-lysine => Dihydrolipoylprotein. Reaction R12424 (100376563), as in step 2 of reaction sequence 3.

## Further reactions
  Links Enzyme N6-(dihydrolipoyl)lysine + 2-Methylpropanoyl-CoA and [Dihydrolipoyllysine-residue (2-methylpropanoyl)transferase] S-(2-methylpropanoyl)dihydrolipoyllysine. 2-Methylpropanoyl-CoA + Enzyme N6-(dihydrolipoyl)lysine <=> CoA + [Dihydrolipoyllysine-residue (2-methylpropanoyl)transferase] S-(2-methylpropanoyl)dihydrolipoyllysine (R02662, EC 2.3.1.168). Catalysed by 2-oxoisovalerate dehydrogenase E2 component (dihydrolipoyl transacylase): 100377428.
  Links Enzyme N6-(dihydrolipoyl)lysine + (S)-2-Methylbutanoyl-CoA and [Dihydrolipoyllysine-residue (2-methylpropanoyl)transferase] S-(2-methylbutanoyl)dihydrolipoyllysine. (S)-2-Methylbutanoyl-CoA + Enzyme N6-(dihydrolipoyl)lysine <=> CoA + [Dihydrolipoyllysine-residue (2-methylpropanoyl)transferase] S-(2-methylbutanoyl)dihydrolipoyllysine (R03174, EC 2.3.1.168). Catalysed by 2-oxoisovalerate dehydrogenase E2 component (dihydrolipoyl transacylase): 100377428.
  Links Enzyme N6-(dihydrolipoyl)lysine + 3-Methylbutanoyl-CoA and [Dihydrolipoyllysine-residue (2-methylpropanoyl)transferase] S-(3-methylbutanoyl)dihydrolipoyllysine. 3-Methylbutanoyl-CoA + Enzyme N6-(dihydrolipoyl)lysine <=> CoA + [Dihydrolipoyllysine-residue (2-methylpropanoyl)transferase] S-(3-methylbutanoyl)dihydrolipoyllysine (R04097, EC 2.3.1.168). Catalysed by 2-oxoisovalerate dehydrogenase E2 component (dihydrolipoyl transacylase): 100377428.
  2-Oxoglutarate + Thiamin diphosphate => 3-Carboxy-1-hydroxypropyl-ThPP. 2-Oxoglutarate + Thiamin diphosphate <=> 3-Carboxy-1-hydroxypropyl-ThPP + CO2 (R00621, EC 1.2.4.2). Catalysed by 2-oxoglutarate dehydrogenase E1 component: 100377219.
  3-Carboxy-1-hydroxypropyl-ThPP + Enzyme N6-(lipoyl)lysine <=> [Dihydrolipoyllysine-residue succinyltransferase] S-succinyldihydrolipoyllysine + Thiamin diphosphate (R03316, EC 1.2.4.2). Catalysed by 2-oxoglutarate dehydrogenase E1 component: 100377219.
  Links Thiamin diphosphate + 3-Methyl-2-oxobutanoic acid and 2-Methyl-1-hydroxypropyl-ThPP. 3-Methyl-2-oxobutanoic acid + Thiamin diphosphate <=> 2-Methyl-1-hydroxypropyl-ThPP + CO2 (R07599, EC 1.2.4.4). Catalysed by 2-oxoisovalerate dehydrogenase E1 component subunit alpha: 100373909, 100374063; 2-oxoisovalerate dehydrogenase E1 component subunit beta: 100367645.
  Links 2-Methyl-1-hydroxypropyl-ThPP + Enzyme N6-(lipoyl)lysine and Thiamin diphosphate + [Dihydrolipoyllysine-residue (2-methylpropanoyl)transferase] S-(2-methylpropanoyl)dihydrolipoyllysine. 2-Methyl-1-hydroxypropyl-ThPP + Enzyme N6-(lipoyl)lysine <=> [Dihydrolipoyllysine-residue (2-methylpropanoyl)transferase] S-(2-methylpropanoyl)dihydrolipoyllysine + Thiamin diphosphate (R07600, EC 1.2.4.4). Catalysed by 2-oxoisovalerate dehydrogenase E1 component subunit alpha: 100373909, 100374063; 2-oxoisovalerate dehydrogenase E1 component subunit beta: 100367645.
  Links Thiamin diphosphate + 4-Methyl-2-oxopentanoate and 3-Methyl-1-hydroxybutyl-ThPP. 4-Methyl-2-oxopentanoate + Thiamin diphosphate <=> 3-Methyl-1-hydroxybutyl-ThPP + CO2 (R07601, EC 1.2.4.4). Catalysed by 2-oxoisovalerate dehydrogenase E1 component subunit alpha: 100373909, 100374063; 2-oxoisovalerate dehydrogenase E1 component subunit beta: 100367645.
  Links 3-Methyl-1-hydroxybutyl-ThPP + Enzyme N6-(lipoyl)lysine and Thiamin diphosphate + [Dihydrolipoyllysine-residue (2-methylpropanoyl)transferase] S-(3-methylbutanoyl)dihydrolipoyllysine. 3-Methyl-1-hydroxybutyl-ThPP + Enzyme N6-(lipoyl)lysine <=> [Dihydrolipoyllysine-residue (2-methylpropanoyl)transferase] S-(3-methylbutanoyl)dihydrolipoyllysine + Thiamin diphosphate (R07602, EC 1.2.4.4). Catalysed by 2-oxoisovalerate dehydrogenase E1 component subunit alpha: 100373909, 100374063; 2-oxoisovalerate dehydrogenase E1 component subunit beta: 100367645.
  Links Thiamin diphosphate + (S)-3-Methyl-2-oxopentanoic acid and 2-Methyl-1-hydroxybutyl-ThPP. (S)-3-Methyl-2-oxopentanoic acid + Thiamin diphosphate <=> 2-Methyl-1-hydroxybutyl-ThPP + CO2 (R07603, EC 1.2.4.4). Catalysed by 2-oxoisovalerate dehydrogenase E1 component subunit alpha: 100373909, 100374063; 2-oxoisovalerate dehydrogenase E1 component subunit beta: 100367645.
  Links 2-Methyl-1-hydroxybutyl-ThPP + Enzyme N6-(lipoyl)lysine and Thiamin diphosphate + [Dihydrolipoyllysine-residue (2-methylpropanoyl)transferase] S-(2-methylbutanoyl)dihydrolipoyllysine. 2-Methyl-1-hydroxybutyl-ThPP + Enzyme N6-(lipoyl)lysine <=> [Dihydrolipoyllysine-residue (2-methylpropanoyl)transferase] S-(2-methylbutanoyl)dihydrolipoyllysine + Thiamin diphosphate (R07604, EC 1.2.4.4). Catalysed by 2-oxoisovalerate dehydrogenase E1 component subunit alpha: 100373909, 100374063; 2-oxoisovalerate dehydrogenase E1 component subunit beta: 100367645.
  Thiamin diphosphate + 2-Oxoadipate => 4-Carboxy-1-hydroxybutyryl-ThPP. 2-Oxoadipate + Thiamin diphosphate <=> 4-Carboxy-1-hydroxybutyryl-ThPP + CO2 (R13166, EC 1.2.4.-). Catalysed by 2-oxoadipate dehydrogenase E1 component: 102808810.
  4-Carboxy-1-hydroxybutyryl-ThPP + Enzyme N6-(lipoyl)lysine <=> [Dihydrolipoyllysine-residue succinyltransferase] S-glutaryldihydrolipoyllysine + Thiamin diphosphate (R13167, EC 1.2.4.-). Catalysed by 2-oxoadipate dehydrogenase E1 component: 102808810.
  [Dihydrolipoyllysine-residue succinyltransferase] S-glutaryldihydrolipoyllysine => Enzyme N6-(dihydrolipoyl)lysine + Glutaryl-CoA. Glutaryl-CoA + Enzyme N6-(dihydrolipoyl)lysine <=> CoA + [Dihydrolipoyllysine-residue succinyltransferase] S-glutaryldihydrolipoyllysine (R02571, EC 2.3.1.61). Catalysed by 2-oxoglutarate dehydrogenase E2 component (dihydrolipoamide succinyltransferase): 100375886.
  [Dihydrolipoyllysine-residue succinyltransferase] S-succinyldihydrolipoyllysine => Succinyl-CoA + Enzyme N6-(dihydrolipoyl)lysine. Succinyl-CoA + Enzyme N6-(dihydrolipoyl)lysine <=> CoA + [Dihydrolipoyllysine-residue succinyltransferase] S-succinyldihydrolipoyllysine (R02570, EC 2.3.1.61). Catalysed by 2-oxoglutarate dehydrogenase E2 component (dihydrolipoamide succinyltransferase): 100375886.
  Lipoyl-AMP => Enzyme N6-(lipoyl)lysine. Lipoyl-AMP + Lipoyl-carrier protein E2 <=> Enzyme N6-(lipoyl)lysine + AMP (R12450). Catalysed by lipoyltransferase 1: 100368529.

This pathway is Lipoic acid metabolism - Saccoglossus kowalevskii (acorn worm).
KEGG pathway sko00785
Class: Metabolism > Metabolism of cofactors and vitamins

## Modules complete in this genome
  Glycine cleavage system (M00621)
  Pyruvate oxidation, pyruvate => acetyl-CoA (M00307)
  Lipoic acid biosynthesis, eukaryotes, octanoyl-ACP => dihydrolipoyl-H (M00882)
  Lipoic acid biosynthesis, animals and bacteria, octanoyl-ACP => dihydrolipoyl-H => dihydrolipoyl-E2 (M00883)
